A KEGG organism pathway
Organism: Seonamhaeicola sp. S2-3 (Prokaryotes > Bacteria > Bacteroidota > Seonamhaeicola)
The steps and any description are KEGG's general ones. This genome's genes are matched to them by orthology.

## Genes
BWZ22_07600: transcription-repair coupling factor [K03723; EC 5.6.2.4]
BWZ22_13845: excinuclease ABC subunit A [K03701]
BWZ22_14920: excinuclease ABC subunit A [K03701]
BWZ22_12205: excinuclease ABC subunit B [K03702]
BWZ22_07930: excinuclease ABC subunit C [K03703]
BWZ22_15670: ATP-dependent DNA helicase [K03657; EC 5.6.2.4]
BWZ22_08150: DNA polymerase I [K02335; EC 2.7.7.7]
BWZ22_00080: DNA ligase (NAD(+)) LigA [K01972; EC 6.5.1.2]

Name of this pathway: Nucleotide excision repair - Seonamhaeicola sp. S2-3
KEGG pathway seon03420
Class: Genetic Information Processing > Replication and repair

Nucleotide excision repair (NER) is a mechanism to recognize and repair bulky DNA damage caused by compounds, environmental carcinogens, and exposure to UV-light. In humans hereditary defects in the NER pathway are linked to at least three diseases: xeroderma pigmentosum (XP), Cockayne syndrome (CS), and trichothiodystrophy (TTD). The repair of damaged DNA involves at least 30 polypeptides within two different sub-pathways of NER known as transcription-coupled repair (TCR-NER) and global genome repair (GGR-NER). TCR refers to the expedited repair of lesions located in the actively transcribed strand of genes by RNA polymerase II (RNAP II). In GGR-NER the first step of damage recognition involves XPC-hHR23B complex together with XPE complex (in prokaryotes, uvrAB complex). The following steps of GGR-NER and TCR-NER are similar.
